Organism: Glycine max
Source: MapMan bin assignment (MapMan store resource 533)

Regulatory (2):
LOC100811536, LOC100814792

Assembly quality control factor (1):
LOC100795917

MapMan bin: Protein homeostasis > ubiquitin-proteasome system > 26S proteasome > regulation
Identifier: 19.2.5.3
Parent bin: Protein homeostasis > ubiquitin-proteasome system > 26S proteasome
Child terms with annotated genes: Protein homeostasis > ubiquitin-proteasome system > 26S proteasome > regulation > regulatory protein (PTRE1) (2); Protein homeostasis > ubiquitin-proteasome system > 26S proteasome > regulation > assembly quality control factor (ECM29) (1)
